L-glutamate degradation IV

Organism: Cucumis sativus
Source: CucumberCyc enzyme list, placed on PMN pathways by enzyme name (computationally predicted pathway/genome database)

Reaction steps:
1. L-glutamate + H+ => 4-aminobutanoate + CO2 (EC 4.1.1.15; GLUTDECARBOX-RXN)
   enzyme: glutamate decarboxylase A, encoded by Cucsa.377430, Cucsa.014090, Cucsa.026460, Cucsa.112300
2. 4-aminobutanoate + 2-oxoglutarate => succinate semialdehyde + L-glutamate (EC 2.6.1.19; GABATRANSAM-RXN)
   enzyme: 4-aminobutyrate aminotransferase, encoded by Cucsa.058450, Cucsa.007230, Cucsa.180030, Cucsa.180040
3. H+ + NADPH + succinate semialdehyde => NADP+ + 4-hydroxybutanoate (EC 1.1.1; RXN-11002)
   enzyme: succinate semialdehyde reductase (NADPH), encoded by Cucsa.017880
4. 4-aminobutanoate + pyruvate => succinate semialdehyde + L-alanine (EC 2.6.1.96; RXN-6902)
   enzyme: gamma aminobutyrate transaminase, encoded by Cucsa.058450, Cucsa.007230, Cucsa.180030, Cucsa.180040
   follows step 1
5. succinate semialdehyde + H2O + NAD+ => succinate + NADH + 2 H+ (EC 1.2.1.24; SUCCINATE-SEMIALDEHYDE-DEHYDROGENASE-RXN)
   enzyme: succinate semialdehyde dehydrogenase (NAD+), encoded by Cucsa.118600
   follows step 2

Genes (10): Cucsa.377430, Cucsa.014090, Cucsa.026460, Cucsa.112300, Cucsa.058450, Cucsa.007230, Cucsa.180030, Cucsa.180040, Cucsa.017880, Cucsa.118600

Identifier: PWY-4321
Synonyms: GABA shunt; 4-aminobutyrate shunt; γ-aminobutyrate shunt
Pathway class: L-glutamate Degradation
Evidence in the reference record: computational

Summary (from the reference record of this pathway):
4-aminobutanoate (GABA) is the major inhibitory neurotransmitter in the mammalian brain. Recent findings suggest that GABA has a role as a signal molecule in plants as well [PMID 15003233]. In both animals and plants GABA is produced by the cytosolic enzyme glutamate decarboxylase. GABA is degraded to succinate by the enzymes γ-aminobutyrate transaminase and NAD-dependent succinate semialdehyde dehydrogenase. The transamination of (GABA) with 2-oxoglutarate to form succinate semialdehyde was first discovered in mammalian brain [PMID 13044808]. The action of these three enzymes combined defines a short pathway known as the GABA shunt, since it channels glutamate into the the TCA cycle I (prokaryotic) bypassing two steps of that cycle. This eukaryotic pathway starts at the cytosol, where GABA is formed from glutamate. GABA then enters the mytochondrion, where the other two enzymes operate [PMID 15003233]. An alternative route of converting succinic semialdehyde is via the cytosolic enzyme γ-hydroxybutyrate dehydrogenase. The role of the alternative product 4-hydroxybutyrate in plants is unclear. While mammals only have 2-oxoglutarate-dependent GABA-transaminase (see GABA shunt), both 2-oxoglutarate-dependent and pyruvate-dependent GABA-transaminase activities have been detected in crude plant extracts. The physiological roles and significance of this pathway include: 1) Assimilates carbons from glutamate to succinate which then enters the TCA cycle and thus functions as part of the mechanism plants use to maintain the carbon-nitrogen balance; 2) Protects plants from oxidative stress by providing the mitochondrial respiratory chain with NADH and succinate, generated in the succinic semialdehyde dehydrogenase reaction; 3) Glutamate decarboxylase (GAD) is activated by acidic pH, and that the reaction catalyzed by GAD removes protons suggesting the pathway may also regulate the cytosolic pH balance; 4) The intermediate metabolite γ-aminobutyrate (GABA) is speculated to function as a nitrogen storage form, a deterrent of plant pathogen, an osmo-regulator, and a plant signal molecule involved in pollen tube growth. For a comprehensive review see [PMID 15003233].
